Carbohydrate-active enzymes of one genome, by CAZy family (locus or protein name [GenBank protein]).
Glycoside Hydrolases (GH) in 60 proteins; GlycosylTransferases (GT) in 66 proteins; Polysaccharide Lyases (PL) in 1 proteins; Carbohydrate Esterases (CE) in 5 proteins; Auxiliary Activitys (AA) in 2 proteins; Carbohydrate-Binding Modules (CBM) in 31 proteins

GH1
  I3F59_014615 [WRQ80483.1]
  I3F59_009095 [WRQ79508.1]
GH3
  I3F59_019550 [WRQ81363.1]
  I3F59_009055 [WRQ79501.1]
GH4
  I3F59_012340 [WRQ80075.1]
  I3F59_008850 [WRQ79462.1]
GH5
  I3F59_019385 [WRQ81333.1]
GH6
  I3F59_009465 [WRQ83315.1]
GH13
  I3F59_018395 (TreS) [WRQ81157.1]
  I3F59_000915 [WRQ78060.1]
  I3F59_018390 [WRQ83434.1]
  I3F59_014600 (TreY) [WRQ80480.1]
  I3F59_006965 [WRQ79136.1]
GH13+CBM20
  I3F59_006945 [WRQ79132.1]
GH13+CBM41+CBM41+CBM48+GH13
  I3F59_006940 (PulA) [WRQ83279.1]
GH15
  I3F59_004960 [WRQ78779.1]
  I3F59_012875 [WRQ80174.1]
  I3F59_004655 [WRQ83244.1]
GH16
  I3F59_018470 [WRQ81170.1]
GH18+CBM5
  I3F59_009370 [WRQ79556.1]
GH20
  I3F59_009910 [WRQ79643.1]
  I3F59_021790 [WRQ81774.1]
  I3F59_009175 [WRQ79522.1]
GH23
  I3F59_028830 [WRQ83568.1]
GH26
  I3F59_011165 [WRQ79860.1]
  I3F59_010450 [WRQ79736.1]
GH31
  I3F59_002810 [WRQ78399.1]
GH38
  I3F59_014430 [WRQ80447.1]
GH43+CBM35
  I3F59_016750 [WRQ80873.1]
GH65
  I3F59_001555 [WRQ78175.1]
  I3F59_011235 [WRQ79874.1]
GH71
  I3F59_000660 [WRQ78013.1]
GH75
  I3F59_013425 [WRQ80272.1]
GH77
  I3F59_008820 (MalQ) [WRQ79456.1]
GH81
  I3F59_009115 [WRQ79511.1]
GH84+CBM32
  I3F59_008830 [WRQ79458.1]
GH114
  I3F59_018460 [WRQ81168.1]
GH171
  I3F59_004285 [WRQ83239.1]
GH176
  I3F59_016605 [WRQ80846.1]
GH178
  I3F59_007360 [WRQ79207.1]
GH184
  I3F59_014895 [WRQ80536.1]
  I3F59_020140 [WRQ81471.1]
GHnc
  I3F59_007430 [WRQ79218.1]
  I3F59_006840 (fragment) [WRQ79114.1]
  I3F59_005595 [WRQ83254.1]
  I3F59_004810 [WRQ78749.1]
  I3F59_010970 [WRQ79826.1]
GHnc+CBM50
  I3F59_011510 [WRQ79926.1]
  I3F59_010675 [WRQ79773.1]
  I3F59_000750 [WRQ78031.1]
GT1
  I3F59_021205 [WRQ81668.1]
  I3F59_000940 [WRQ83192.1]
  I3F59_012455 [WRQ80096.1]
  I3F59_016250 [WRQ80783.1]
GT2
  I3F59_024425 [WRQ82246.1]
  I3F59_021735 [WRQ81763.1]
  I3F59_004395 [WRQ78681.1]
  I3F59_027455 [WRQ82782.1]
  I3F59_015860 [WRQ80715.1]
  I3F59_011170 [WRQ79861.1]
  I3F59_002975 [WRQ78428.1]
  I3F59_010605 [WRQ79760.1]
  I3F59_010060 [WRQ79671.1]
  I3F59_004400 [WRQ78682.1]
  I3F59_010305 [WRQ79714.1]
  I3F59_016065 [WRQ80751.1]
  I3F59_010065 [WRQ79672.1]
  I3F59_010715 [WRQ79781.1]
  I3F59_010700 [WRQ79778.1]
  I3F59_001645 [WRQ78191.1]
  I3F59_026405 [WRQ82601.1]
  I3F59_017975 (fragment) [WRQ81083.1]
  I3F59_008555 [WRQ79409.1]
  I3F59_016070 [WRQ80752.1]
  I3F59_010055 [WRQ79670.1]
  I3F59_012350 [WRQ80077.1]
  I3F59_010460 [WRQ79738.1]
GT4
  I3F59_024255 [WRQ82216.1]
  I3F59_024205 [WRQ82206.1]
  I3F59_015785 [WRQ83394.1]
  I3F59_029545 [WRQ83145.1]
  I3F59_010615 [WRQ79762.1]
  I3F59_015825 [WRQ83395.1]
  I3F59_002920 [WRQ78418.1]
  I3F59_029505 [WRQ83576.1]
  I3F59_019855 [WRQ81417.1]
  I3F59_000945 [WRQ78064.1]
  I3F59_003440 [WRQ78514.1]
  I3F59_004665 [WRQ78727.1]
  I3F59_006395 [WRQ79034.1]
  I3F59_007370 [WRQ83286.1]
  I3F59_024260 [WRQ82217.1]
  I3F59_024240 [WRQ82213.1]
  I3F59_024245 [WRQ82214.1]
  I3F59_028485 (MshA) [WRQ82971.1]
  I3F59_004535 [WRQ78706.1]
  I3F59_008560 [WRQ79410.1]
GT20
  I3F59_028115 [WRQ82902.1]
GT28
  I3F59_006140 (MurG) [WRQ78991.1]
GT35
  I3F59_018335 (GlgP) [WRQ81146.1]
GT39
  I3F59_010990 [WRQ79830.1]
GT51
  I3F59_009615 [WRQ79595.1]
  I3F59_020700 [WRQ81576.1]
  I3F59_024135 [WRQ82194.1]
  I3F59_025945 [WRQ82520.1]
  I3F59_000555 [WRQ77993.1]
GT81
  I3F59_028105 [WRQ82900.1]
GT87
  I3F59_024150 [WRQ82196.1]
  I3F59_007460 (fragment) [WRQ83289.1]
GT119
  I3F59_006145 (FtsW) [WRQ83263.1]
  I3F59_008615 (RodA) [WRQ79420.1]
  I3F59_025605 [WRQ82457.1]
  I3F59_019195 [WRQ81302.1]
GTnc
  I3F59_012080 [WRQ80029.1]
  I3F59_024225 (fragment) [WRQ82210.1]
  I3F59_010245 [WRQ79705.1]
PL12
  I3F59_015810 [WRQ80708.1]
CE4
  I3F59_027145 [WRQ82730.1]
  I3F59_011415 [WRQ79908.1]
CE9
  I3F59_028145 (NagA) [WRQ82907.1]
CE14
  I3F59_021335 (McA) [WRQ81694.1]
  I3F59_020180 (MshB) [WRQ81478.1]
AA10
  I3F59_009435 [WRQ79568.1]
  I3F59_004465 [WRQ78692.1]
CBM2+GH18
  I3F59_018745 [WRQ83441.1]
  I3F59_009270 [WRQ79539.1]
CBM6
  I3F59_013005 [WRQ80197.1]
CBM12+GH19
  I3F59_023330 [WRQ82056.1]
CBM13
  I3F59_020675 [WRQ81571.1]
  I3F59_021130 [WRQ81655.1]
  I3F59_016755 [WRQ80874.1]
  I3F59_000800 [WRQ78039.1]
CBM16+GH18
  I3F59_020930 [WRQ81616.1]
CBM32+GH92
  I3F59_014805 [WRQ80518.1]
CBM35
  I3F59_028160 [WRQ82910.1]
CBM48+GH13
  I3F59_018305 (GlgX) [WRQ81141.1]
  I3F59_014595 (GlgX) [WRQ80479.1]
  I3F59_018405 (GlgB) [WRQ83435.1]
  I3F59_014620 (TreZ) [WRQ80484.1]
CBM50
  I3F59_012005 [WRQ80014.1]
  I3F59_010680 [WRQ79774.1]
CBM50+GHnc
  I3F59_000880 [WRQ78054.1]
CBM92
  I3F59_023925 [WRQ82157.1]
CBMnc
  I3F59_020345 [WRQ81509.1]
  I3F59_007855 [WRQ79289.1]
  I3F59_028985 [WRQ83058.1]

Name of this entry: Streptomyces sp. MUM 178J.